A KEGG organism pathway
Organism: Segatella copri (Prokaryotes > Bacteria > Bacteroidota > Segatella)
Genes are placed on KEGG's reference pathway by orthology. The organism may not use every step.
Only part of this genome's gene assignments is listed here.

[Genes]
* dnaK (LK433_03820): molecular chaperone DnaK [K04043]
* groL (LK433_12320): chaperonin GroEL [K04077; EC 5.6.1.7]
* htpG (LK433_09925): molecular chaperone HtpG [K04079]

Name of this pathway: Integrated stress response (ISR) signaling pathway - Segatella copri
KEGG pathway pcoi04156
Class: Cellular Processes > Cell growth and death
